Glycerol degradation via glycerol kinase pathway in Aspergillus carbonarius ITEM 5010

Class: Polyol metabolism. Proteins placed by automatic annotation (unreviewed entries).

Other members. Genes: ASPCADRAFT_205355 (A0A1R3RUC0), ASPCADRAFT_42513 (A0A1R3RXC8)
